Organism: Glycine max
Source: MapMan bin assignment (MapMan store resource 533)

Factor (6):
glyma.10g080600, LOC100818667, glyma.06g245600, LOC100809877, LOC100809432, LOC100803949

MapMan bin: Protein biosynthesis > organelle machinery > mitochondrial ribosome biogenesis > mitochondrial ribosome docking
Identifier: 17.6.1.1
Parent bin: Protein biosynthesis > organelle machinery > mitochondrial ribosome biogenesis
Child terms with annotated genes: Protein biosynthesis > organelle machinery > mitochondrial ribosome biogenesis > mitochondrial ribosome docking > ribosome docking factor (MDM38) (6)
